L-homocysteine biosynthesis in Alkalispirochaeta alkalica

Class: Amino-acid biosynthesis. Proteins placed by automatic annotation (unreviewed entries).

Sub-pathway: L-homocysteine from S-adenosyl-L-homocysteine
Step 1 of 1: adenosylhomocysteinase (EC 3.13.2.1). Genes: ahcY (AU468_01385, A0A2S4K0R4)
  S-adenosyl-L-homocysteine + H2O = L-homocysteine + adenosine [RHEA:21708]
